superpathway of polyamine biosynthesis II

Organism: Humulus lupulus
Source: HopCyc enzyme list, placed on PMN pathways by enzyme name (computationally predicted pathway/genome database)

Reactions in order:
[putrescine biosynthesis II]
1. L-arginine + H+ => agmatine + CO2 (EC 4.1.1.19; ARGDECARBOX-RXN; location: periplasm (sensu Gram-negative Bacteria), cytosol)
   enzyme: arginine decarboxylase, biosynthetic, encoded by 002382F.G12, 006359F.G8, 003685F.G52, 002382F.G15, 002382F.G25, 003685F.G49, 006218F.G10, 003685F.G65, 002382F.G38
2. H2O + agmatine => ammonium + N-carbamoylputrescine (EC 3.5.3.12; AGMATINE-DEIMINASE-RXN)
   enzyme: agmatine deaminase, encoded by 008401F.G1
3. 2 H+ + N-carbamoylputrescine + H2O => putrescine + CO2 + ammonium (EC 3.5.1.53; N-CARBAMOYLPUTRESCINE-AMIDASE-RXN)
   enzyme: N-carbamoylputrescine amidohydrolase, encoded by 004943F.G12, 001968F.G31
[putrescine biosynthesis III]
4. H2O + L-arginine => urea + L-ornithine (EC 3.5.3.1; ARGINASE-RXN)
   enzyme: arginase, encoded by 002182F.G19, 000756F.G34
5. L-ornithine + H+ => putrescine + CO2 (EC 4.1.1.17; ORNDECARBOX-RXN)
   enzyme: ornithine decarboxylase, encoded by 003323F.G5, 004298F.G2
[spermidine biosynthesis I]
6. S-adenosyl-L-methionine + H+ => S-adenosyl 3-(methylsulfanyl)propylamine + CO2 (EC 4.1.1.50; SAMDECARB-RXN)
   enzyme: S-adenosylmethionine decarboxylase, encoded by 001844F.G13, 010041F.G1, 000113F.G67
7. putrescine + S-adenosyl 3-(methylsulfanyl)propylamine => H+ + spermidine + S-methyl-5'-thioadenosine (EC 2.5.1.16; SPERMIDINESYN-RXN)
   enzyme: spermidine synthase, encoded by 002231F.G4, 007264F.G1, 004440F.G19, 010744F.G4, 006285F.G7, 001830F.G13, 000923F.G1
8. spermidine + S-adenosyl 3-(methylsulfanyl)propylamine => H+ + spermine + S-methyl-5'-thioadenosine (EC 2.5.1.22; SPERMINE-SYNTHASE-RXN)
   enzyme: spermine synthase, encoded by 003013F.G8, 002231F.G4, 000154F.G21

Genes (28): 002382F.G12, 006359F.G8, 003685F.G52, 002382F.G15, 002382F.G25, 003685F.G49, 006218F.G10, 003685F.G65, 002382F.G38, 008401F.G1, 004943F.G12, 001968F.G31, 002182F.G19, 000756F.G34, 003323F.G5, 004298F.G2, 001844F.G13, 010041F.G1, 000113F.G67, 002231F.G4, 007264F.G1, 004440F.G19, 010744F.G4, 006285F.G7, 001830F.G13, 000923F.G1, 003013F.G8, 000154F.G21

Identifier: POLYAMINSYN3-PWY
Synonyms: polyamn
Pathway class: Amide, Amidine, Amine, and Polyamine Biosynthesis
Sub-pathways: spermidine biosynthesis I; putrescine biosynthesis III; putrescine biosynthesis II
Evidence in the reference record: computational

Summary (from the reference record of this pathway):
The polyamines (the most common of which are putrescine, spermidine, and spermine) are a group of positively charged organic polycations that are involved in many biological processes, including binding to nucleic acids, stabilizing membranes, and stimulating several enzymes [PMID 3157043, 4873311, 1409623, 2185470]. While it is clear that polyamines are essential for normal cell growth, we still do not fully understand their specific molecular functions in vivo [PMID 3157043]. putrescine and spermidine are found in all life forms, and spermine is found mostly in eukaryotes. In plants, the biosynthesis of polyamines proceeds through N-carbamoylputrescine. The enzyme involved in reaction from N-carbamoylputrescine to putrescine has recently been described [PMID 12435743].
